Organism: Cicer arietinum ICC4958
Source: Carietinum_icc4958Cyc enzyme list, placed on PMN pathways by enzyme name (computationally predicted pathway/genome database)

Reactions in order:
1. L-cysteine + hydrogen cyanide => hydrogen sulfide + 3-cyano-L-alanine + H+ (EC 4.4.1.9)
   enzyme: beta-cyanoalanine synthase, encoded by Ca_06467

Genes (1): Ca_06467

This is the pathway cyanide degradation

Identifier: P401-PWY
Pathway class: Degradation/Utilization/Assimilation - Other
Linked pathways: 3-cyano-L-alanine -> cyanide detoxification I; hydrogen cyanide -> ethylene biosynthesis I (plants)
Evidence in the reference record: experimental
References: PMID 10889265, 16593463, 5784950

Summary (from the reference record of this pathway):
General background: Cyanide is a byproduct of the biosynthesis of the plant hormone ethylene. The oxidation of the immediate precursor of ethylene, i.e. 1-aminocyclopropane-1-carboxylic acid produces cyanide which is converted to β-cyanoalanine [PMID 16593463] which is channeled towards asparagine biosynthesis (see cyanide detoxification I). β-cyanoalanine has also been found to be an effective defense molecule against a variety of predators [PMID 5784950]. About the pathway: Because of the catalytic activity of β-cyanoalanine synthase cyanide does not accumulate in plants but is metabolized and directed towards the formation of L-asparagine. The enzyme catalyzing the formation of the non-protein amino acid beta-cyanoalanine from cysteine and cyanide, i.e. β-cyanoalanine synthase has been partially purified and characterized in spinach and <Arabidopsis thaliana [PMID 10889265].
